Organism: Prunus avium
Source: SweetcherryCyc enzyme list, placed on PMN pathways by enzyme name (computationally predicted pathway/genome database)

Reaction steps:
1. ATP + D-myo-inositol 1,3,4,5,6-pentakisphosphate => ADP + phytate + H+ (EC 2.7.1.158)
   enzyme: inositol-1,3,4,5,6-pentakisphosphate 2-kinase, encoded by PAV_SC0000636.1_G400.1.MK, PAV_SC0002136.1_G260.1.MK, PAV_SC0002208.1_G610.1.MK, PAV_SC0002433.1_G200.1.MK
2. ATP + phytate => ADP + 1D-myoinositol 5-diphosphate 1,2,3,4,6-pentakisphosphate (EC 2.7.4.21)
   enzyme: inositol hexakisphosphate kinase, encoded by PAV_SC0000299.1_G240.1.MK
3. 1D-myoinositol 5-diphosphate 1,2,3,4,6-pentakisphosphate + ATP => 3,5-bisdiphosphoinositol-1D-myo-inositol 2,3,4,6-tetrakisphosphate + ADP (EC 2.7.4.24)
   no enzyme is linked to this step in the database
4. ATP + phytate => ADP + 1D-myo-inositol 1-diphosphate 2,3,4,5,6-pentakisphosphate (EC 2.7.4.24)
   enzyme: inositol hexakisphosphate 1-kinase, encoded by PAV_SC0000299.1_G240.1.MK
   follows step 1
5. 1D-myo-inositol 1-diphosphate 2,3,4,5,6-pentakisphosphate + ATP => 1D-myo-inositol 1,5-bis(diphosphate) 2,3,4,6-tetrakisphosphate + ADP (EC 2.7.4.21, 2.7.4.24)
   enzyme: 1-diphosphoinositol pentakisphosphate 5-kinase, encoded by PAV_SC0000299.1_G240.1.MK
6. ATP + phytate + H+ => ADP + 1D-myo-inositol 3-diphosphate 1,2,4,5,6-pentakisphosphate (EC 2.7.4)
   no enzyme is linked to this step in the database
   follows step 1
7. 1D-myo-inositol 3-diphosphate 1,2,4,5,6-pentakisphosphate + ATP => 3,5-bisdiphosphoinositol-1D-myo-inositol 2,3,4,6-tetrakisphosphate + ADP + H+ (EC 2.7.4.24)
   no enzyme is linked to this step in the database
8. 1D-myoinositol 5-diphosphate 1,2,3,4,6-pentakisphosphate + ATP => 1D-myo-inositol 1,5-bis(diphosphate) 2,3,4,6-tetrakisphosphate + ADP (EC 2.7.4.24)
   enzyme: 5-diphosphoinositol-pentakisphosphate 1-kinase, encoded by PAV_SC0000299.1_G240.1.MK
   follows step 2
9. ATP + D-myo-inositol 1,3,4,5,6-pentakisphosphate => a diphospho-1D-myo-inositol tetrakisphosphate + ADP (EC 2.7.1)
   no enzyme is linked to this step in the database

Genes (5): PAV_SC0000636.1_G400.1.MK, PAV_SC0002136.1_G260.1.MK, PAV_SC0002208.1_G610.1.MK, ITPK1, PAV_SC0000299.1_G240.1.MK

The pathway described above is: inositol diphosphates biosynthesis

Identifier: PWY-6369
Synonyms: diphosphorylated inositol polyphosphates biosynthesis; inositol pyrophosphates biosynthesis
Pathway class: Cyclitol Biosynthesis
Evidence in the reference record: computational

Summary (from the reference record of this pathway):
In the early 1990s, two groups working independently discovered a novel subgroup of the inositol phosphate signaling family in which diphosphate groups are added to D-myo-inositol 1,3,4,5,6-pentakisphosphate and 1D-myo-inositol 1,2,3,4,5,6-hexakisphosphate [PMID 8440693, 8382679], forming compounds that are now known as "inositol pyrophosphates" or "diphosphoinositol polyphosphates" [PMID 16429326]. These molecules have been reported to be involved in the regulation of vesicle trafficking [PMID 12391334], transcription [PMID 12828642], chemotaxis [PMID 13678580], telomere maintenance [PMID 15561716, 15665079], apoptosis [PMID 15533939, 11337497], and DNA repair [PMID 11851397], and to mediate environmental stress responses [PMID 11956213, 15316027, 15342793, 15936174].

The concentration of the molecules appear to be tightly regulated with an extremely rapid turnover [PMID 19326391]. By inhibiting the enzymes that remove the pyrophosphate groups (encoded by NUDT3, NUDT4, NUDT10 and NUDT11) it was possible to calculate that their cellular pools were normally turning over at least 10 times every 40 min [PMID 8343137].

The pathway that leads to the biosynthesis of inositol pyrophosphates has been illucidated. Two main classes of enzymes are involved in yeast and mammals: 5-kinases (encoded in mammals by IP6K1, IP6K2 and IP6K3, and in yeast by KcsI) [PMID 10574768, 11502751] and 1/3 kinases (encoded in mammals by PPIP5K1 and PPIP5K2 and in yeast by Vip1) [PMID 17412958, 18981179].

All of these enzymes can phosphorylate 1D-myo-inositol 1,2,3,4,5,6-hexakisphosphate, generating either 1D-myoinositol 5-diphosphate 1,2,3,4,6-pentakisphosphate (in the case of IP6K) or a mixture of 1D-myo-inositol 1-diphosphate 2,3,4,5,6-pentakisphosphate and 1D-myo-inositol 3-diphosphate 1,2,4,5,6-pentakisphosphate (in the case of PPIP5K). These compounds, which contain a single pyrophosphate, are also known simply as InsP7. In addition, each enzyme class can continue to phosphorylate the product of the other enzyme class, resulting in a mixture of 1D-myo-inositol 1,5-bis(diphosphate) 2,3,4,6-tetrakisphosphate and 3,5-bisdiphosphoinositol-1D-myo-inositol 2,3,4,6-tetrakisphosphate, also known as InsP8 [PMID 18981179].

Another inositol pyrophosphate that is found in cells is a diphospho-1D-myo-inositol tetrakisphosphate, whose exact stereomeric structure has not been defined yet. This compound is synthesized from D-myo-inositol 1,3,4,5,6-pentakisphosphate by the three IP6K [PMID 10827188], as well as the inositol 1,3,4,6-tetrakisphosphate 5-kinase (IPMK) [PMID 11226235].
